A KEGG organism pathway
Organism: Piscinibacterium candidicorallinum (Prokaryotes > Bacteria > Betaproteobacteria > Piscinibacterium)
Projected from a reference pathway through KEGG orthologs, so not all of it need apply to this organism.
Only part of this genome's gene assignments is listed here.

Reactions:
  L-Tryptophan => L-Formylkynurenine. L-Tryptophan + Oxygen <=> L-Formylkynurenine (R00678, EC 1.13.11.11). Catalysed by tryptophan 2,3-dioxygenase: kynA (ACMDW7_14715).
  L-Formylkynurenine => L-Kynurenine. L-Formylkynurenine + H2O <=> Formate + L-Kynurenine (R01959, EC 3.5.1.9). Catalysed by arylformamidase: kynB (ACMDW7_14705).
  3-Hydroxy-L-kynurenine => 3-Hydroxyanthranilate. 3-Hydroxy-L-kynurenine + H2O <=> 3-Hydroxyanthranilate + L-Alanine (R02668, EC 3.7.1.3). Catalysed by kynureninase: kynU (ACMDW7_14710).
  3-Hydroxyanthranilate => Cinnavalininate. 2 3-Hydroxyanthranilate + 4 Oxygen <=> Cinnavalininate + 2 Superoxide + 2 Hydrogen peroxide + 2 H+ (R02670, EC 1.11.1.21). Catalysed by catalase-peroxidase: katG (ACMDW7_16615).
  L-Formylkynurenine => Formylanthranilate. L-Formylkynurenine + H2O <=> Formylanthranilate + L-Alanine (R03936, EC 3.7.1.3). Catalysed by kynureninase: kynU.
  Formylanthranilate => Anthranilate. Formylanthranilate + H2O <=> Formate + Anthranilate (R00988, EC 3.5.1.9). Catalysed by arylformamidase: kynB.
  L-Kynurenine => Anthranilate. L-Kynurenine + H2O <=> Anthranilate + L-Alanine (R00987, EC 3.7.1.3). Catalysed by kynureninase: kynU.
  2-Oxoadipate => Glutaryl-CoA. 2-Oxoadipate + CoA + NAD+ <=> Glutaryl-CoA + CO2 + NADH + H+ (R01933, EC 1.2.1.-). Catalysed by dihydrolipoyl dehydrogenase: lpdA (ACMDW7_07345), lpdA (ACMDW7_09900); 2-oxoglutarate dehydrogenase E2 component (dihydrolipoamide succinyltransferase): odhB (ACMDW7_07340).
  5-Hydroxy-N-formylkynurenine => 5-Hydroxykynurenine. 5-Hydroxy-N-formylkynurenine + H2O <=> 5-Hydroxykynurenine + Formate (R04911, EC 3.5.1.9). Catalysed by arylformamidase: kynB.

Name of this pathway: Tryptophan metabolism - Piscinibacterium candidicorallinum
KEGG pathway pcaz00380
Class: Metabolism > Amino acid metabolism
